A KEGG organism pathway
Organism: Amphimedon queenslandica (sponge) (Eukaryotes > Animals > other Metazoa > Poriferans)
The steps and any description are KEGG's general ones. This genome's genes are matched to them by orthology.

Interactions and regulation (reference wiring, genes placed by orthology)
* Key: -> activation, -| inhibition, => induced expression, =| repressed expression, --- binding, -+- dissociation, ..> indirect effect, -/- lost interaction, ... state change.
* BcatA/100638733 [CTNNB1] is linked to 105316409 [CTNNA] and 100641718 [ARHGAP10] (relation type not given)
* 105313571 [GAB1] -> 100631575 [PIK3R1_2_3] group (100631575 [PIK3R1_2_3], 100634356 [PIK3R1_2_3], 100639472 [PIK3R1_2_3], 100640192 [PIK3CA_B_D]); 100636612 [CRK]
* 100631575 [PIK3R1_2_3] group -> 100636735 [CDC42]/100637699 [CDC42]/100638834 [CDC42]
* 100636735 [CDC42]/100637699 [CDC42]/100638834 [CDC42] -> 100632931 [WASL]
* 100632931 [WASL] -> 100638556 [ACTR2] group (100638556 [ACTR2], 100637821 [ACTR3], 100635911 [ARPC5], 100639864 [ARPC5], 100636857 [ARPC4], 100637197 [ARPC3], 100635601 [ARPC1A_B], 100640441 [ARPC2])
* 100636612 [CRK] -> 100636268 [DOCK1]
* 100636268 [DOCK1] -> 100631503 [RAC1] group (100631503 [RAC1], 100634481 [RAC1], 100635674 [RAC1], 100636749 [RAC1], 100636875 [RAC1], 100637794 [RAC1], 100638266 [RAC1], 100638458 [RAC1], 100639168 [RAC1], 109580682 [RAC1], 109580687 [RAC1])
* 105312393 [ITGA5] -> 100634569 [ILK]
* 100634569 [ILK] phosphorylates 100636024 [PXN]/100638280 [PXN]
* 100641931 [ELMO1] -> 100636268 [DOCK1]

Genes
* BcatA (100616086): beta-catenin [K02105]
* 100638733: uncharacterized protein LOC100638733 [K02105]
* 105316409: catenin alpha-2-like [K05691]
* 100641718: rho GTPase-activating protein 10-like isoform X1 [K13736]
* 105313571: GRB2-associated-binding protein 1-like [K09593]
* 100631575: phosphatidylinositol 3-kinase regulatory subunit gamma-like [K02649]
* 100634356: phosphatidylinositol 3-kinase regulatory subunit gamma-like [K02649]
* 100639472: uncharacterized protein LOC100639472 [K02649]
* 100640192: phosphatidylinositol 4,5-bisphosphate 3-kinase catalytic subunit alpha isoform-like [K00922; EC 2.7.1.153]
* 100636612: crk-like protein [K04438]
* 100636268: dedicator of cytokinesis protein 1 isoform X1 [K13708]
* 100636735: cell division control protein 42 homolog [K04393]
* 100637699: cell division control protein 42 homolog [K04393]
* 100638834: cell division control protein 42 homolog [K04393]
* 100631503: ras-related C3 botulinum toxin substrate 1-like [K04392]
* 100634481: ras-related C3 botulinum toxin substrate 1-like [K04392]
* 100635674: ras-related C3 botulinum toxin substrate 1-like [K04392]
* 100636749: ras-related C3 botulinum toxin substrate 1-like [K04392]
* 100636875: ras-related C3 botulinum toxin substrate 1-like isoform X2 [K04392]
* 100637794: ras-related C3 botulinum toxin substrate 1 [K04392]
* 100638266: ras-related C3 botulinum toxin substrate 1-like [K04392]
* 100638458: ras-related C3 botulinum toxin substrate 1-like [K04392]
* 100639168: ras-related C3 botulinum toxin substrate 1-like [K04392]
* 109580682: rho-related protein racC-like [K04392]
* 109580687: ras-related C3 botulinum toxin substrate 2-like [K04392]
* 100632931: neural Wiskott-Aldrich syndrome protein-like [K23612]
* 100638556: actin-related protein 2-B [K17260]
* 100637821: actin-related protein 3 [K18584]
* 100635601: actin-related protein 2/3 complex subunit 1A-like [K05757]
* 100640441: actin-related protein 2/3 complex subunit 2-like [K05758]
* 100637197: actin-related protein 2/3 complex subunit 3-like [K05756]
* 100636857: actin-related protein 2/3 complex subunit 4 [K05755]
* 100635911: actin-related protein 2/3 complex subunit 5-like [K05754]
* 100639864: actin-related protein 2/3 complex subunit 5-like [K05754]
* 100636855: septin-1-like [K16942]
* 100641647: septin-1-like [K16942]
* 100641774: septin-2B-like [K16942]
* 100635475: neuronal-specific septin-3-like [K16938]
* 100633794: septin-11-like [K16939]
* 100631861: clathrin heavy chain 1-like [K04646]
* 109585694: uncharacterized protein LOC109585694 [K06278]
* 100641834: src substrate cortactin-like [K06106]
* 100636024: paxillin-like isoform X1 [K05760]
* 100638280: paxillin-like [K05760]
* 105312393: integrin alpha-V-like [K06484]
* 100634569: integrin-linked protein kinase-like [K06272; EC 2.7.11.1]
* 105314797: mitotic spindle assembly checkpoint protein MAD2B-like [K13728]
* 109582489: mitotic spindle assembly checkpoint protein MAD2B-like [K13728]
* 109591014: mitotic spindle assembly checkpoint protein MAD2B-like isoform X1 [K13728]
* 100641931: engulfment and cell motility protein 1-like [K12366]
* 100638003: ras-like GTP-binding protein RHO [K04513]
* 100638385: ras-like GTP-binding protein RHO [K04513]
* 100638452: ras-like GTP-binding protein rhoA [K04513]
* 105312406: transforming protein RhoA-like [K04513]
* 100634503: vinculin-like [K05700]

The pathway described above: Bacterial invasion of epithelial cells - Amphimedon queenslandica (sponge)
KEGG pathway aqu05100
Class: Human Diseases > Infectious disease: bacterial
